Pathway: Sphingolipid metabolism - Bifidobacterium asteroides
KEGG pathway bast00600
Organism: Bifidobacterium asteroides (Prokaryotes > Bacteria > Actinomycetota > Bifidobacterium)
Derived from the reference map by orthology, which does not show that the pathway is active here.
Class: Metabolism > Lipid metabolism

[Reactions]
- Digalactosylceramide => Galactosylceramide. Digalactosylceramide + H2O <=> Galactosylceramide + D-Galactose (R04019, EC 3.2.1.22). Catalysed by alpha-galactosidase: BAST_0057, BAST_0058.
- Glucosylceramide => N-Acylsphingosine. Glucosylceramide + H2O <=> D-Glucose + N-Acylsphingosine (R01498, EC 3.2.1.45). Catalysed by glucosylceramidase: BAST_0471, BAST_1396, BAST_1397.
- Lactosylceramide => Glucosylceramide. Lactosylceramide + H2O <=> Glucosylceramide + D-Galactose (R03355, EC 3.2.1.23). Catalysed by beta-galactosidase: BAST_0567.
- alpha-D-Galactosyl-(1->4)-beta-D-galactosyl-(1->4)-beta-D-glucosyl-(1<->1)-ceramide => Lactosylceramide. alpha-D-Galactosyl-(1->4)-beta-D-galactosyl-(1->4)-beta-D-glucosyl-(1<->1)-ceramide + H2O <=> D-Galactose + Lactosylceramide (R03618, EC 3.2.1.22). Catalysed by alpha-galactosidase: BAST_0057, BAST_0058.
- D-Glucosylsphingosine => Sphingosine. D-Glucosylsphingosine + H2O <=> D-Glucose + Sphingosine (R13178, EC 3.2.1.45). Catalysed by glucosylceramidase: BAST_0471, BAST_1396, BAST_1397.
